A KEGG organism pathway
Organism: Ancylobacter sp. TS-1 (Prokaryotes > Bacteria > Alphaproteobacteria > Ancylobacter)
Projected from a reference pathway through KEGG orthologs, so not all of it need apply to this organism.

## Genes
- GBB76_13170: 30S ribosomal protein S1 [K02945]
- GBB76_04795: 30S ribosomal protein S2 [K02967]
- rpsC (GBB76_02860): 30S ribosomal protein S3 [K02982]
- rpsD (GBB76_05660): 30S ribosomal protein S4 [K02986]
- GBB76_02915: 30S ribosomal protein S5 [K02988]
- GBB76_01925: 30S ribosomal protein S6 [K02990]
- rpsG (GBB76_02810): 30S ribosomal protein S7 [K02992]
- rpsH (GBB76_02900): 30S ribosomal protein S8 [K02994]
- rpsI (GBB76_06020): 30S ribosomal protein S9 [K02996]
- rpsJ (GBB76_02825): 30S ribosomal protein S10 [K02946]
- rpsK (GBB76_02945): 30S ribosomal protein S11 [K02948]
- GBB76_02805: 30S ribosomal protein S12 [K02950]
- rpsM (GBB76_02940): 30S ribosomal protein S13 [K02952]
- rpsN (GBB76_02895): 30S ribosomal protein S14 [K02954]
- rpsO (GBB76_13330): 30S ribosomal protein S15 [K02956]
- rpsP (GBB76_08395): 30S ribosomal protein S16 [K02959]
- rpsQ (GBB76_02875): 30S ribosomal protein S17 [K02961]
- rpsR (GBB76_01920): 30S ribosomal protein S18 [K02963]
- rpsS (GBB76_02850): 30S ribosomal protein S19 [K02965]
- GBB76_00010: 30S ribosomal protein S20 [K02968]
- rpsU (GBB76_07870): 30S ribosomal protein S21 [K02970]
- rpsU (GBB76_13920): 30S ribosomal protein S21 [K02970]
- GBB76_02770: 50S ribosomal protein L1 [K02863]
- rplB (GBB76_02845): 50S ribosomal protein L2 [K02886]
- GBB76_02830: 50S ribosomal protein L3 [K02906]
- rplD (GBB76_02835): 50S ribosomal protein L4 [K02926]
- rplE (GBB76_02890): 50S ribosomal protein L5 [K02931]
- GBB76_02905: 50S ribosomal protein L6 [K02933]
- GBB76_02780: 50S ribosomal protein L7/L12 [K02935]
- GBB76_01910: 50S ribosomal protein L9 [K02939]
- GBB76_02775: 50S ribosomal protein L10 [K02864]
- rplK (GBB76_02765): 50S ribosomal protein L11 [K02867]
- rplM (GBB76_06025): 50S ribosomal protein L13 [K02871]
- rplN (GBB76_02880): 50S ribosomal protein L14 [K02874]
- GBB76_02925: 50S ribosomal protein L15 [K02876]
- rplP (GBB76_02865): 50S ribosomal protein L16 [K02878]
- GBB76_02955: 50S ribosomal protein L17 [K02879]
- GBB76_02910: 50S ribosomal protein L18 [K02881]
- GBB76_08375: 50S ribosomal protein L19 [K02884]
- rplT (GBB76_16435): 50S ribosomal protein L20 [K02887]
- rplU (GBB76_11690): 50S ribosomal protein L21 [K02888]
- GBB76_02855: 50S ribosomal protein L22 [K02890]
- GBB76_02840: 50S ribosomal protein L23 [K02892]
- GBB76_02885: 50S ribosomal protein L24 [K02895]
- GBB76_07100: 50S ribosomal protein L25/general stress protein Ctc [K02897]
- GBB76_11685: 50S ribosomal protein L27 [K02899]
- GBB76_12170: 50S ribosomal protein L28 [K02902]
- GBB76_02870: 50S ribosomal protein L29 [K02904]
- rpmD (GBB76_02920): 50S ribosomal protein L30 [K02907]
- GBB76_09220: 50S ribosomal protein L31 [K02909]
- GBB76_08280: 50S ribosomal protein L32 [K02911]
- rpmG (GBB76_03120): 50S ribosomal protein L33 [K02913]
- GBB76_16695: 50S ribosomal protein L34 [K02914]
- rpmI (GBB76_16430): 50S ribosomal protein L35 [K02916]
- GBB76_09360: 50S ribosomal protein L36 [K02919]
- GBB76_10355: 16S ribosomal RNA [K01977]
- GBB76_10340: 23S ribosomal RNA [K01980]
- rrf (GBB76_10335): 5S ribosomal RNA [K01985]
- rrf (GBB76_10440): 5S ribosomal RNA [K01985]

The pathway described above: Ribosome - Ancylobacter sp. TS-1
KEGG pathway anc03010
Class: Genetic Information Processing > Translation
